# Cationic antimicrobial peptide (CAMP) resistance - Vreelandella alkaliphila
KEGG pathway halk01503
Organism: Vreelandella alkaliphila (Prokaryotes > Bacteria > other Gammaproteobacteria > Vreelandella)
The steps and any description are KEGG's general ones. This genome's genes are matched to them by orthology.
Class: Human Diseases > Drug resistance: antimicrobial

Cationic antimicrobial peptides (CAMPs) play an important role in host defense against microbial infection and are key components of the innate immune response. These are found among all classes of life ranging from prokaryotes to humans. In addition to the natural peptides, thousands of synthetic variants have been produced. CAMPs weaken the integrity of the bacterial inner and outer membranes and subsequently kill bacterial cells. On the other hand, bacteria have developed a number of mechanisms against CAMPs. These resistance mechanisms include decreased affinity to CAMPs by substitution of anionic cell surface constituents with cationic molecules; biosynthesis and crosslinking of cell envelope components; external trapping mechanisms that bind or neutralize the CAMPs by direct secretion of proteins, or the release of CAMPs binding molecules from the host cell surface; membrane efflux pumps; and production of peptidases.

## Interactions and regulation (reference wiring, genes placed by orthology)
CUU95_00230 [acrA]/CUU95_01050 [acrA]/CUU95_10750 [acrA] binds CUU95_00235 [acrB]/CUU95_01045 [acrB]/CUU95_10745 [acrB].
The complex of CUU95_00230 [acrA]/CUU95_01050 [acrA]/CUU95_10750 [acrA] + CUU95_00235 [acrB]/CUU95_01045 [acrB]/CUU95_10745 [acrB] binds CUU95_01055 [tolC]/CUU95_09485 [tolC].
CUU95_03335 [lpxA] activates KDO2-lipid A.

## Genes
CUU95_13185: N-acetylmuramoyl-L-alanine amidase [K01448; EC 3.5.1.28]
CUU95_13910: serine peptidase [K04771; EC 3.4.21.107]
CUU95_06515: disulfide bond formation protein DsbA [K03673; EC 1.8.4.15]
CUU95_00230: MexH family multidrug efflux RND transporter periplasmic adaptor subunit [K03585]
CUU95_01050: MexE family multidrug efflux RND transporter periplasmic adaptor subunit [K03585]
CUU95_10750: efflux RND transporter periplasmic adaptor subunit [K03585]
CUU95_00235: multidrug transporter AcrB [K18138]
CUU95_01045: hydrophobe/amphiphile efflux-1 family RND transporter [K18138]
CUU95_10745: AcrB/AcrD/AcrF family protein [K18138]
CUU95_01055: type I secretion protein TolC [K12340]
CUU95_09485: TolC family protein [K12340]
CUU95_03335: acyl-ACP--UDP-N-acetylglucosamine O-acyltransferase [K00677; EC 2.3.1.129]
